# Pantothenate and CoA biosynthesis - Dyella thailandensis
KEGG pathway dtd00770
Organism: Dyella thailandensis (Prokaryotes > Bacteria > other Gammaproteobacteria > Dyella)
Genes are placed on KEGG's reference pathway by orthology. The organism may not use every step.
Only part of this genome's gene assignments is listed here.
Class: Metabolism > Metabolism of cofactors and vitamins

Reactions:
- Pantetheine 4'-phosphate <=> Dephospho-CoA. Dephospho-CoA + H2O <=> Pantetheine 4'-phosphate + AMP (R03036, EC 3.6.1.9). Catalysed by nucleoside triphosphate diphosphatase: mazG (ACQVBX_11265).
